AGORA2 Anaerococcus lactolyticus ATCC 51172: Cholesterol metabolism
Organism: Anaerococcus lactolyticus ATCC 51172
4 reactions and 4 genes.

- Dimethylallyl diphosphate + Isopentenyl diphosphate => Geranyl diphosphate + Diphosphate in the cytosol. Dimethylallyltranstransferase (EC 2.5.1.1), encoded by unknown gene and HMPREF0072_RS04205 and unknown genes.
- Geranyl diphosphate + Isopentenyl diphosphate => Farnesyl diphosphate + Diphosphate in the cytosol. Geranyltranstransferase (EC 2.5.1.10), encoded by HMPREF0072_RS04205 and unknown genes.
- Farnesyl diphosphate + Isopentenyl diphosphate => 2-trans,6-trans,10-trans-geranylgeranyl diphosphate(3-) + Diphosphate in the cytosol. Farnesyltranstransferase (EC 2.5.1.29), encoded by HMPREF0072_RS06030 or HMPREF0072_RS09590.
- Farnesyl diphosphate + Isopentenyl diphosphate => Diphosphate + trans,trans,cis-Geranylgeranyl diphosphate in the cytosol. Farnesyltranstransferase (Trans, Trans, Cis-Geranylgeranyl Diphosphate-Generating) (EC 2.5.1.-), encoded by HMPREF0072_RS06310.